EMBL GEMs Streptomyces griseoaurantiacus M045: genome-scale metabolic model of Streptomyces griseoaurantiacus M045
Built automatically with CarveMe from the RefSeq genome (Machado et al. 2018, PMID 30192979).

The model has 1749 reactions, 1215 metabolites and 1040 genes. Metabolites by compartment: cytosol 843, extracellular space 190, periplasm 182.
The model file names no subsystems; reactions are grouped by the subsystem or pathway that their identifiers have in BiGG, VMH, KEGG or MetaCyc, so a group may be only a fragment of its pathway.

Subsystems (reactions, genes):
- Exchange and demand reactions: 191, 0
- Transport, Inner Membrane: 135, 88
- Cofactor and Prosthetic Group Biosynthesis: 121, 126
- Cell Envelope Biosynthesis: 114, 51
- Alternate Carbon Metabolism: 99, 119
- Nucleotide Salvage Pathway: 97, 66
- Transport: 92, 76
- Transport, Outer Membrane Porin: 79, 2
- Glycerophospholipid metabolism: 55, 19
- Membrane Lipid Metabolism: 51, 37
- Transport, extracellular: 36, 26
- Inorganic Ion Transport and Metabolism: 36, 21
- Arginine and proline metabolism: 35, 40
- Glycolysis / Gluconeogenesis: 23, 38
- Valine, leucine, and isoleucine metabolism: 21, 21
- Murein Recycling: 21, 14
- Reactions with no subsystem: 21, 13
- Purine and Pyrimidine Biosynthesis: 20, 25
- Methionine Metabolism: 19, 11
- Tyrosine, Tryptophan, and Phenylalanine Metabolism: 19, 23
- Histidine metabolism: 17, 19
- Oxidative Phosphorylation: 17, 34
- Fatty Acid Metabolism: 17, 12
- Carbohydrates and related molecules: 15, 12
- Pyruvate metabolism: 14, 20
- Folate Metabolism: 14, 14
- Threonine and Lysine Metabolism: 13, 21
- Transport, Outer Membrane: 12, 2
- Citric Acid Cycle: 11, 18
- Vitamins and Cofactor Biosynthesis: 11, 9
- Murein Biosynthesis: 11, 8
- Glycine and Serine Metabolism: 10, 19
- Membrane Metabolism: 10, 4
- Aromatic Compounds Degradation, B Ketoadipate pathway: 9, 10
- Cysteine Metabolism: 9, 16
- Pentose phosphate pathway: 9, 11
- Amino acids and related molecules: 8, 8
- Alanine and Aspartate Metabolism: 7, 10
- Sulfur metabolism: 7, 4
- Phosphate and sulfur: 7, 1
- Central Metabolism: 7, 13
- Anaplerotic Reactions: 7, 7
- 4 hydroxyphenylacetate catabolism: 6, 4
- Tyrosine metabolism: 6, 7
- PHAs Metabolism: 6, 1
- Galactose metabolism: 6, 4
- Lipids: 6, 6
- Lysine metabolism: 6, 5
- Xylan Metabolism: 6, 3
- Glutamate metabolism: 6, 7
- Aromatic Compounds Degradation, Toluene Pathway: 5, 3
- Redox Metabolism: 5, 7
- Methylglyoxal Metabolism: 5, 8
- Aromatic Compound degradation: 5, 4
- Polyprenyl Metabolism: 5, 2
- Valine, leucine and isoleucine degradation: 5, 3
- Nitrogen metabolism: 5, 3
- Nucleotides and nucleic acids: 4, 1
- Nucleotide Metabolism: 4, 4
- TCA cycle: 4, 3
- Starch and sucrose metabolism: 4, 6
- Membrane bioenergetics: 4, 7
- Fatty acid synthesis: 4, 2
- Fructose and mannose metabolism: 4, 9
- Glycine, serine, alanine, and threonine metabolism: 4, 4
- Aromatic Acid Breakdown: 3, 3
- Fatty Acid Degradation: 3, 7
- Propanoate metabolism: 3, 7
- Glycerolipid metabolism: 3, 6
- Glycine, serine and threonine metabolism: 3, 3
- Other Amino Acid Metabolism: 3, 3
- Pyrimidine metabolism: 3, 2
- Fatty acid activation: 3, 6
- Putative Transporters: 3, 2
- Glyoxylate Metabolism: 3, 2
- Mannan Metabolism: 3, 1
- Glycolysis: 2, 2
- Nucleotides: 2, 3
- Purine synthesis: 2, 1
- Coenzymes and prosthetic groups: 2, 2
- Amino Acid Metabolism: 2, 4
- 1 2 Propanediol Catabolism: 2, 2
- Butanoate metabolism: 2, 3
- Secondary transporters: 2, 0
- Purine metabolism: 2, 1
- Riboflavin metabolism: 2, 4
- Glucan Metabolism: 2, 3
- Glyoxylate and dicarboxylate metabolism: 2, 4
- Glutathione metabolism: 2, 3
- Channel-type facilitator: 2, 2
- Laminarine Metabolism: 2, 3
- Sugar Metabolism: 2, 2
- NAD Metabolism: 2, 1
- Biomass and maintenance functions: 2, 4
- Gluconeogenesis: 2, 3
- Ubiquinone and other terpenoid-quinone biosynthesis: 1, 0
- Benzoate degradation: 1, 1
- Urea cycle and metabolism of amino groups: 1, 1
- Aminosugars metabolism: 1, 1
- IMP Biosynthesis: 1, 3
- Ubiquinone Biosynthesis: 1, 1
- ATP-driven transport: 1, 3
- Alternate Carbon and Nitrogen source, Amines and Polyamines Metabolism: 1, 1
- Other function: 1, 1
- Folate biosynthesis: 1, 0
- UTP/CTP de novo Synthesis: 1, 1
- Phenylacetyl-CoA pathway: 1, 3
- Methane metabolism: 1, 2
- Respiratory chain: 1, 2
- One carbon pool by folate: 1, 1
- Calvin cycle/Pentose phosphate pathway: 1, 1
- Terpenoid backbone biosynthesis: 1, 1
- Fatty acid elongation: 1, 2
- Inositol phosphate metabolism: 1, 1
- Inositol Metabolism: 1, 1
- Energy Metabolism: 1, 1
- Nicotinate and nicotinamide metabolism: 1, 1
- Other: 1, 0
- Nitrite metabolism: 1, 1
- Phenylalanine metabolism: 1, 5
- Respiration: 1, 1
- CoA Biosynthesis: 1, 1
- Vitamin B6 metabolism: 1, 1
- Pyridoxine Metabolism: 1, 1
- Alternate Carbon source: 1, 0
- Cofactor Metabolism: 1, 1
- Alanine, aspartate and glutamate metabolism: 1, 1
- Oxidoreduction of electron transfer metabolites: 1, 1
- Lipopolysaccharide biosynthesis: 1, 1
- Cofactor and Prosthetic Group Metabolism: 1, 4
- Tryptophan metabolism: 1, 4

Biomass reaction Biomass reaction: 0.000215957 10-Formyltetrahydrofolate + 0.497466 L-Alanine + 0.000215957 S-Adenosyl-L-methionine + 0.286451 L-Arginine + 0.233442 L-Asparagine + 0.233442 L-Aspartate + 52.4155 ATP + 0.00504062 Calcium + 0.00504062 Chloride + 0.000557809 Coenzyme A + 9.68419e-05 Co2+ + 0.129292 CTP + 0.000686609 Cu2+ + 0.0886878 L-Cysteine + 0.0253397 DATP + 0.0261638 DCTP + 0.0261638 DGTP + 0.0253397 DTTP + 0.000215957 Flavin adenine dinucleotide oxidized + 0.00650293 Fe2+ + 0.00756142 Fe3+ + 0.254849 L-Glutamine + 0.254849 L-Glutamate + 0.59329 Glycine + 0.208303 GTP + 47.0666 H2O + 0.0917461 L-Histidine + 0.281354 L-Isoleucine + 0.189029 Potassium + 0.436303 L-Leucine + 0.332324 L-Lysine + 0.148832 L-Methionine + 0.00840103 Magnesium + 0.000215957 5,10-Methylenetetrahydrofolate + 0.000669178 Mn2+ + 9.68419e-05 Menaquinol 8 + 0.00177318 Nicotinamide adenine dinucleotide + 0.000432883 Nicotinamide adenine dinucleotide phosphate + 0.179414 L-Phenylalanine + 0.214074 L-Proline + 0.000215957 Pyridoxal 5'-phosphate + 0.000215957 Riboflavin + 0.208977 L-Serine + 0.004201 Sulfate + 0.000215957 5,6,7,8-Tetrahydrofolate + 0.000215957 Thiamine diphosphate + 0.245675 L-Threonine + 0.0550478 L-Tryptophan + 0.133541 L-Tyrosine + 0.0968419 Undecaprenyl-diphospho-N-acetylmuramoyl-(N-acetylglucosamine)-L-ala-D-glu-meso-2,6-diaminopimeloyl-D-ala-D-ala + 0.139553 UTP + 0.409798 L-Valine + 0.000330231 Zinc => 52.2462 ADP + 52.2462 H+ + 52.242 Phosphate + 0.749462 Diphosphate